Thiamine biosynthesis in Robiginitalea biformata HTCC2501

Genome GCF_000024125.1 (Bacteroidota); 1 of 11 orthologous groups present.

- ThiL, Thiamine monophosphate kinase (COG0611; EC 2.7.4.16): RB2501_RS02560 (WP_015753164.1, 351 aa)
Not found in this genome: ThiC (COG0422), ThiD (COG0351), ThiS (COG2104), ThiE (COG0352), ThiI (COG0301), ThiG (COG2022), ThiH (COG1060), ThiM (COG2145), ThiN (COG1564), ThiR (COG1992)
